Organism: Sitta europaea. Proteins placed by automatic annotation (unreviewed entries).

Sub-pathway: D-ribose 5-phosphate from D-ribulose 5-phosphate (non-oxidative stage)
Step 1 of 1: ribose-5-phosphate isomerase (EC 5.3.1.6). Genes: Rpia (SITEUR_R05236, A0A7L1VET4)
  aldehydo-D-ribose 5-phosphate = D-ribulose 5-phosphate [RHEA:14657]

Sub-pathway: D-glyceraldehyde 3-phosphate and beta-D-fructose 6-phosphate from D-ribose 5-phosphate and D-xylulose 5-phosphate (non-oxidative stage)
Step 2 of 3: transaldolase (EC 2.2.1.2). Genes: Taldo1 (SITEUR_R14446, A0A7L1V3K2)
  D-sedoheptulose 7-phosphate + D-glyceraldehyde 3-phosphate = D-erythrose 4-phosphate + beta-D-fructose 6-phosphate [RHEA:17053]

Sub-pathway: D-ribulose 5-phosphate from D-glucose 6-phosphate (oxidative stage)
Step 3 of 3: phosphogluconate dehydrogenase (NADP(+)-dependent, decarboxylating) (EC 1.1.1.44). Genes: Pgd (SITEUR_R10041, A0A7L1UU61)
  6-phospho-D-gluconate + NADP(+) = D-ribulose 5-phosphate + CO2 + NADPH [RHEA:10116]

Not placed at a step:
Other members. Genes: H6pd (SITEUR_R10495, A0A7L1V9A1)

Pathway: pentose phosphate pathway (carbohydrate degradation) in Sitta europaea.
